Pentose phosphate pathway in Grimontia indica

Class: Carbohydrate degradation. Proteins placed by automatic annotation (unreviewed entries).

Sub-pathway: D-ribose 5-phosphate from D-ribulose 5-phosphate (non-oxidative stage)
Step 1 of 1: ribose-5-phosphate isomerase (EC 5.3.1.6). Genes: rpiA (D515_00549, R1IZ19)
  aldehydo-D-ribose 5-phosphate = D-ribulose 5-phosphate [RHEA:14657]

Sub-pathway: D-glyceraldehyde 3-phosphate and beta-D-fructose 6-phosphate from D-ribose 5-phosphate and D-xylulose 5-phosphate (non-oxidative stage)
Step 2 of 3: transaldolase (EC 2.2.1.2). Genes: tal (D515_01125, R1IXH5)
  D-sedoheptulose 7-phosphate + D-glyceraldehyde 3-phosphate = D-erythrose 4-phosphate + beta-D-fructose 6-phosphate [RHEA:17053]

Sub-pathway: D-ribulose 5-phosphate from D-glucose 6-phosphate (oxidative stage)
Step 1 of 3: glucose-6-phosphate dehydrogenase (NADP(+)) (EC 1.1.1.49); glucose-6-phosphate dehydrogenase [NAD(P)(+)] (EC 1.1.1.363). Genes: zwf (D515_03637, R1IQJ6)
  D-glucose 6-phosphate + NADP(+) = 6-phospho-D-glucono-1,5-lactone + NADPH + H(+) [RHEA:15841]
Step 2 of 3: 6-phosphogluconolactonase (EC 3.1.1.31). Genes: pgl (D515_03636, R1GNF7)
  6-phospho-D-glucono-1,5-lactone + H2O = 6-phospho-D-gluconate + H(+) [RHEA:12556]
Step 3 of 3: phosphogluconate dehydrogenase (NADP(+)-dependent, decarboxylating) (EC 1.1.1.44). Genes: D515_03635 (R1GN85)
  6-phospho-D-gluconate + NADP(+) = D-ribulose 5-phosphate + CO2 + NADPH [RHEA:10116]
